Ribosome 50S subunit in Ralstonia pseudosolanacearum GMI1000

Genome GCF_000009125.1 (Betaproteobacteria); 33 of 33 orthologous groups present.

- RplA, Ribosomal protein L1 (COG0081): RS_RS15215 (WP_011002932.1, 231 aa)
- RplB, Ribosomal protein L2 (COG0090): RS_RS15110 (WP_011002915.1, 276 aa)
- RplC, Ribosomal protein L3 (COG0087): RS_RS15125 (WP_011002917.1, 220 aa)
- RplD, Ribosomal protein L4 (COG0088): RS_RS15120 (WP_011002916.1, 206 aa)
- RplE, Ribosomal protein L5 (COG0094): RS_RS15065 (WP_003264131.1, 180 aa)
- RplF, Ribosomal protein L6P/L9E (COG0097): RS_RS15050 (WP_011002907.1, 177 aa)
- RplI, Ribosomal protein L9 (COG0359): RS_RS06570 (WP_011001259.1, 150 aa)
- RplJ, Ribosomal protein L10 (COG0244): RS_RS15210 (WP_011002931.1, 168 aa)
- RplK, Ribosomal protein L11 (COG0080): RS_RS15220 (WP_011002933.1, 143 aa)
- RplL, Ribosomal protein L7/L12 (COG0222): RS_RS15205 (WP_011002930.1, 124 aa)
- RplM, Ribosomal protein L13 (COG0102): RS_RS02435 (WP_003265480.1, 142 aa)
- RplN, Ribosomal protein L14 (COG0093): RS_RS15075 (WP_003264129.1, 122 aa)
- RplO, Ribosomal protein L15 (COG0200): RS_RS15030 (WP_011002904.1, 143 aa)
- RplP, Ribosomal protein L16/L10AE (COG0197): RS_RS15090 (WP_003264123.1, 138 aa)
- RplQ, Ribosomal protein L17 (COG0203): RS_RS14995 (WP_011002897.1, 132 aa)
- RplR, Ribosomal protein L18 (COG0256): RS_RS15045 (WP_009241896.1, 118 aa)
- RplS, Ribosomal protein L19 (COG0335): RS_RS04655 (WP_011000888.1, 128 aa)
- RplT, Ribosomal protein L20 (COG0292): RS_RS07955 (WP_003264301.1, 118 aa)
- RplU, Ribosomal protein L21 (COG0261): RS_RS14110 (WP_011002728.1, 103 aa)
- RplV, Ribosomal protein L22 (COG0091): RS_RS15100 (WP_011002913.1, 109 aa)
- RplW, Ribosomal protein L23 (COG0089): RS_RS15115 (WP_003264114.1, 104 aa)
- RplX, Ribosomal protein L24 (COG0198): RS_RS15070 (WP_011002909.1, 102 aa)
- RplY, Ribosomal protein L25 (general stress protein Ctc) (COG1825): RS_RS01945 (WP_011000356.1, 206 aa)
- RpmA, Ribosomal protein L27 (COG0211): RS_RS14105 (WP_003271630.1, 86 aa)
- RpmB, Ribosomal protein L28 (COG0227): RS_RS12275 (WP_003262398.1, 77 aa)
- RpmC, Ribosomal protein L29 (COG0255): RS_RS15085 (WP_011002911.1, 64 aa)
- RpmD, Ribosomal protein L30/L7E (COG1841): RS_RS15035 (WP_011002905.1, 60 aa)
- RpmE, Ribosomal protein L31 (COG0254): RS_RS05925 (WP_011001132.1, 87 aa)
- RpmF, Ribosomal protein L32 (COG0333): RS_RS05190 (WP_011001000.1, 59 aa)
- RpmG, Ribosomal protein L33 (COG0267): RS_RS12280 (WP_003262397.1, 56 aa)
- RpmH, Ribosomal protein L34 (COG0230): RS_RS25220 (WP_003262958.1, 44 aa)
- RpmI, Ribosomal protein L35 (COG0291): RS_RS07950 (WP_011001522.1, 65 aa)
- RpmJ, Ribosomal protein L36 (COG0257): RS_RS25650 (WP_003264141.1, 38 aa)
